Organism: Lotus japonicus
Source: MapMan bin assignment (MapMan store resource 543)

Genes assigned to this bin (4):
lotjagi2g1v0205100, lotjagi4g1v0453800, lotjagi4g1v0244600, lotjagi2g1v0274900

MapMan bin: Nutrient uptake > transition metal homeostasis > regulation > iron cation sensor protein (HRZ/BRUTUS)
Identifier: 25.4.2.3
Parent bin: Nutrient uptake > transition metal homeostasis > regulation
